# Photosynthesis > photophosphorylation > cytochrome b6/f complex > assembly > CCS cytochrome f/c6 maturation system (system II) > assembly factor (Ccs5/CcdA)

Organism: Chara braunii
Source: MapMan bin assignment (PLAZA 5.0)

Genes assigned to this bin (1):
- CBR_g16976

Identifier: 1.1.2.9.2.3
Parent bin: Photosynthesis > photophosphorylation > cytochrome b6/f complex > assembly > CCS cytochrome f/c6 maturation system (system II)
